# Carotenoid biosynthesis - Methanonatronarchaeum sp. AMET-Sl
KEGG pathway meae00906
Organism: Methanonatronarchaeum sp. AMET-Sl (Prokaryotes > Archaea > Methanobacteriota > Methanonatronarchaeum)
Projected from a reference pathway through KEGG orthologs, so not all of it need apply to this organism.
Class: Metabolism > Metabolism of terpenoids and polyketides

Reactions
- 15-cis-Phytoene => all-trans-Phytofluene. 15-cis-Phytoene + Acceptor <=> all-trans-Phytofluene + Reduced acceptor (R09692, EC 1.3.99.28, 1.3.99.29, 1.3.99.31). Catalysed by phytoene desaturase: crtI (QEN48_06685).
- all-trans-Phytofluene => all-trans-zeta-Carotene. all-trans-Phytofluene + Acceptor <=> all-trans-zeta-Carotene + Reduced acceptor (R04787, EC 1.3.99.28, 1.3.99.29, 1.3.99.31). Catalysed by phytoene desaturase: crtI.
- all-trans-zeta-Carotene => all-trans-Neurosporene. all-trans-zeta-Carotene + Reduced acceptor + Oxygen <=> all-trans-Neurosporene + 2 H2O + Acceptor (R04798, EC 1.3.99.26, 1.3.99.28, 1.3.99.31). Catalysed by phytoene desaturase: crtI.
- all-trans-Neurosporene => Lycopene. all-trans-Neurosporene + Reduced acceptor + Oxygen <=> Lycopene + Acceptor + 2 H2O (R04800, EC 1.3.99.26, 1.3.99.31). Catalysed by phytoene desaturase: crtI.
- 4,4'-Diaponeurosporen-4-al => 4,4'-Diaponeurosporenic acid. 4,4'-Diaponeurosporen-4-al + Reduced acceptor + Oxygen <=> 4,4'-Diaponeurosporenic acid + Acceptor + H2O (R09728, EC 1.2.99.-). Catalysed by diapolycopene oxygenase: crtI (QEN48_06670).
- 4,4'-Diaponeurosporene => 4,4'-Diaponeurosporenic acid. 4,4'-Diaponeurosporene + 3 Reduced acceptor + 3 Oxygen <=> 4,4'-Diaponeurosporenic acid + 3 Acceptor + 4 H2O (R07654). Catalysed by diapolycopene oxygenase: crtI.
- 4,4'-Diapolycopene => 4,4'-Diapolycopenedial. 4,4'-Diapolycopene + 4 Reduced acceptor + 4 Oxygen <=> 4,4'-Diapolycopenedial + 4 Acceptor + 6 H2O (R09671, EC 1.14.99.44). Catalysed by diapolycopene oxygenase: crtI.
